Chondroitin sulfate biosynthesis in Marmota marmota marmota

Class: Glycan metabolism. Proteins placed by automatic annotation (unreviewed entries).

Member: protein xylosyltransferase (EC 2.4.2.26). Genes: XYLT2 (A0A8C6A942), XYLT1 (A0A8C6EYP0)
  L-seryl-[protein] + UDP-alpha-D-xylose = 3-O-(beta-D-xylosyl)-L-seryl-[protein] + UDP + H(+) [RHEA:50192]
